Pathway: Basal transcription factors - Aspergillus luchuensis
KEGG pathway aluc03022
Organism: Aspergillus luchuensis (Eukaryotes > Fungi > Ascomycetes > Eurotiomycetes)
Genes are placed on KEGG's reference pathway by orthology. The organism may not use every step.
Class: Genetic Information Processing > Transcription

Genes:
  AKAW2_10342A: uncharacterized protein [K03122]
  TOA2 (AKAW2_60178S): transcription initiation factor IIA small chain (TFIIA 13.5 kDa subunit) [K03123]
  SUA7 (AKAW2_21113S): transcription initiation factor IIB [K03124]
  SPT15 (AKAW2_70336S): TATA-box-binding protein [K03120]
  AKAW2_80493A: uncharacterized protein [K23358; EC 2.3.1.48]
  AKAW2_70619A: uncharacterized protein [K03128]
  AKAW2_60383A: uncharacterized protein [K03132]
  AKAW2_60384S: uncharacterized protein [K14650]
  AKAW2_31150A: uncharacterized protein [K03134]
  TAF5 (AKAW2_20641S): transcription initiation factor TFIID subunit 5 [K03130]
  TAF12 (AKAW2_80896S): transcription initiation factor TFIID subunit 12 [K03126]
  AKAW2_40611A: uncharacterized protein [K03131]
  TAF9 (AKAW2_10355S): transcription initiation factor TFIID subunit 9 [K03133]
  AKAW2_31362S: uncharacterized protein [K03140]
  TAF13 (AKAW2_30894S): transcription initiation factor TFIID subunit 13 [K03127]
  AKAW2_60789A: uncharacterized protein [K03136]
  AKAW2_51831A: uncharacterized protein [K03137]
  AKAW2_20201S: uncharacterized protein [K03138]
  AKAW2_70568S: uncharacterized protein [K03139; EC 5.6.2.-]
  TFB1 (AKAW2_51469A): RNA polymerase II transcription factor B subunit 1 [K03141]
  AKAW2_40676S: uncharacterized protein [K03142]
  TFB4 (AKAW2_31269A): RNA polymerase II transcription factor B subunit 4 [K03143]
  TFB2 (AKAW2_40737A): RNA polymerase II transcription factor B 52 kDa subunit [K03144]
  SSL2 (AKAW2_40572S): DNA repair helicase RAD25 [K10843; EC 5.6.2.4]
  RAD15 (AKAW2_30379S): DNA-dependent ATPase of the nucleotide excision repair factor 4 complex [K10844; EC 5.6.2.3]
  TFB5 (AKAW2_40143S): TFIIH complex subunit tfb5 [K10845]
  KIN28 (AKAW2_20186S): TFIIH complex serine/threonine-protein kinase subunit kin28 [K02202; EC 2.7.11.22, 2.7.11.23]
  TFB3 (AKAW2_51394A): TFIIH/NER complex subunit [K10842]
